Organism: Limimaricola soesokkakensis. Proteins placed by automatic annotation (unreviewed entries).

Other members. Genes: CLV79_103373 (A0A1X6Y6R9)

Pathway: nitrate reduction (assimilation) (nitrogen metabolism) in Limimaricola soesokkakensis.
